Organism: Anaplasma centrale str. Israel. Proteins placed by automatic annotation (unreviewed entries).

Sub-pathway: dimethylallyl diphosphate from (2E)-4-hydroxy-3-methylbutenyl diphosphate
Step 1 of 1: 4-hydroxy-3-methylbut-2-enyl diphosphate reductase (EC 1.17.7.4). Genes: ispH (ACIS_00535, D1AUB7)
  isopentenyl diphosphate + 2 oxidized [2Fe-2S]-[ferredoxin] + H2O = (2E)-4-hydroxy-3-methylbut-2-enyl diphosphate + 2 reduced [2Fe-2S]-[ferredoxin] + 2 H(+) [RHEA:24488]
  dimethylallyl diphosphate + 2 oxidized [2Fe-2S]-[ferredoxin] + H2O = (2E)-4-hydroxy-3-methylbut-2-enyl diphosphate + 2 reduced [2Fe-2S]-[ferredoxin] + 2 H(+) [RHEA:24825]

Pathway: dimethylallyl diphosphate biosynthesis (isoprenoid biosynthesis) in Anaplasma centrale str. Israel.
